Organism: Apteryx owenii. Proteins placed by automatic annotation (unreviewed entries).

Sub-pathway: glutathione from L-cysteine and L-glutamate
Step 1 of 2: glutamate--cysteine ligase (EC 6.3.2.2). Genes: ENSAOWG00000017281.1 (A0A8B9QFL1)
  L-cysteine + L-glutamate + ATP = gamma-L-glutamyl-L-cysteine + ADP + phosphate + H(+) [RHEA:13285]
Step 2 of 2: glutathione synthase (EC 6.3.2.3). Genes: ENSAOWG00000005979.1 (A0A8B9PEA3)
  gamma-L-glutamyl-L-cysteine + glycine + ATP = glutathione + ADP + phosphate + H(+) [RHEA:13557]
  gamma-L-glutamyl-(2S)-2-aminobutanoate + glycine + ATP = ophthalmate + ADP + phosphate + H(+) [RHEA:72075]

Pathway: glutathione biosynthesis (sulfur metabolism) in Apteryx owenii.
